Organism: Chlamydia pneumoniae CWL029, genome GCF_000008745.1 (Chlamydiota); 2 of 4 orthologous groups of one pathway present.

- SerB, Phosphoserine phosphatase (COG0560; EC 3.1.3.3): CPN_RS04710 (WP_010883549.1, 133 aa)
- GlyA, Glycine/serine hydroxymethyltransferase (COG0112; EC 2.1.2.1): CPN_RS02630 (WP_010891994.1, 497 aa)
Not found in this genome: SerA (COG0111), SerC (COG1932)

Pathway or system: Serine biosynthesis.
